Organism: Triticum aestivum
Source: MapMan bin assignment (PLAZA 5.0)

Genes assigned to this bin (3):
- LOC123088443 (U4/U6.U5 tri-snRNP-associated protein 2)
- LOC123167533 (U4/U6.U5 tri-snRNP-associated protein 2)
- LOC123150293 (U4/U6.U5 tri-snRNP-associated protein 2)

MapMan bin: RNA processing > pre-mRNA splicing > U2-type-intron-specific major spliceosome > U4/U6 U5 small nuclear ribonucleoprotein particle (snRNP) > protein factor (USP39)
Identifier: 16.2.1.5.4
Parent bin: RNA processing > pre-mRNA splicing > U2-type-intron-specific major spliceosome > U4/U6 U5 small nuclear ribonucleoprotein particle (snRNP)
